Fructose and mannose metabolism - Couchioplanes caeruleus
KEGG pathway ccaz00051
Organism: Couchioplanes caeruleus (Prokaryotes > Bacteria > Actinomycetota > Couchioplanes)
Derived from the reference map by orthology, which does not show that the pathway is active here.
Class: Metabolism > Carbohydrate metabolism

[GDP-Man biosynthesis, Fru-6P => GDP-Man (module M01000, complete in this genome)]
1) D-Fructose 6-phosphate <=> D-Mannose 6-phosphate. D-Mannose 6-phosphate <=> D-Fructose 6-phosphate (R00772, EC 5.3.1.8). Catalysed by mannose-6-phosphate isomerase: manA (COUCH_33890); glucose/mannose-6-phosphate isomerase: COUCH_33900.
2) D-Mannose 6-phosphate <=> D-Mannose 1-phosphate (R01818, EC 5.4.2.8). Catalysed by phosphomannomutase: COUCH_04505, COUCH_33910.
3) D-Mannose 1-phosphate => GDP-mannose. GTP + D-Mannose 1-phosphate <=> Diphosphate + GDP-mannose (R00885, EC 2.7.7.13). Catalysed by mannose-1-phosphate guanylyltransferase: COUCH_33995.

[Further reactions]
* D-Fructose => D-Fructose 6-phosphate. ATP + D-Fructose <=> ADP + D-Fructose 6-phosphate (R00760, EC 2.7.1.4). Catalysed by fructokinase: COUCH_28780.
* D-Fructose 6-phosphate => D-Fructose 1,6-bisphosphate. ATP + D-Fructose 6-phosphate <=> ADP + D-Fructose 1,6-bisphosphate (R00756, EC 2.7.1.11). Catalysed by ATP-dependent phosphofructokinase / diphosphate-dependent phosphofructokinase: COUCH_30055.
* D-Fructose 1,6-bisphosphate => D-Fructose 6-phosphate. D-Fructose 1,6-bisphosphate + H2O <=> D-Fructose 6-phosphate + Orthophosphate (R00762, EC 3.1.3.11). Catalysed by fructose-1,6-bisphosphatase II: glpX (COUCH_04745).
* D-Fructose 6-phosphate <=> D-Fructose 1,6-bisphosphate. Diphosphate + D-Fructose 6-phosphate <=> Orthophosphate + D-Fructose 1,6-bisphosphate (R00764, EC 2.7.1.90). Catalysed by ATP-dependent phosphofructokinase / diphosphate-dependent phosphofructokinase: COUCH_30055.
* D-Fructose 1,6-bisphosphate <=> D-Glyceraldehyde 3-phosphate. D-Fructose 1,6-bisphosphate <=> Glycerone phosphate + D-Glyceraldehyde 3-phosphate (R01068, EC 4.1.2.13). Catalysed by fructose-bisphosphate aldolase, class II: fbaA (COUCH_00295), COUCH_23280.
* D-Glyceraldehyde 3-phosphate <=> Glycerone phosphate (R01015, EC 5.3.1.1). Catalysed by triosephosphate isomerase (TIM): tpiA (COUCH_29095).
* D-Fructose 1-phosphate <=> Glycerone phosphate + D-Glyceraldehyde (R02568, EC 4.1.2.13). Catalysed by fructose-bisphosphate aldolase, class II: fbaA, COUCH_23280.
* D-Fructose 1-phosphate => D-Fructose 1,6-bisphosphate. ATP + D-Fructose 1-phosphate <=> ADP + D-Fructose 1,6-bisphosphate (R13203, EC 2.7.1.56). Catalysed by 1-phosphofructokinase: COUCH_30985.
* 1,4-beta-D-Mannan => D-Mannose. 1,4-beta-D-Mannan + (n-1) H2O <=> n D-Mannose (R01332, EC 3.2.1.78). Catalysed by mannan endo-1,4-beta-mannosidase: COUCH_24875.
* GDP-mannose => 2-(alpha-D-Mannosyl)-3-phosphoglycerate. GDP-mannose + 3-Phospho-D-glycerate <=> GDP + 2-(alpha-D-Mannosyl)-3-phosphoglycerate (R05768, EC 2.4.1.217). Catalysed by mannosyl-3-phosphoglycerate synthase: mpgS (COUCH_07620).
* Fructan => D-Fructose. Fructan(n+1) + H2O <=> D-Fructose + Fructan(n) (R00879, EC 3.2.1.80). Catalysed by fructan beta-fructosidase: COUCH_21880.
* L-Rhamnose <=> L-Rhamnulose (R02437, EC 5.3.1.14). Catalysed by L-rhamnose isomerase / sugar isomerase: rhaI (COUCH_36475).
* L-Rhamnonate => 2-Dehydro-3-deoxy-L-rhamnonate. L-Rhamnonate <=> 2-Dehydro-3-deoxy-L-rhamnonate + H2O (R03774, EC 4.2.1.90). Catalysed by L-rhamnonate dehydratase: COUCH_38600.
* alpha-D-Glucose <=> D-Fructose (R00878, EC 5.3.1.5). Catalysed by xylose isomerase: xylA (COUCH_32625).
* L-Fuconate => 2-Dehydro-3-deoxy-L-fuconate. L-Fuconate <=> 2-Dehydro-3-deoxy-L-fuconate + H2O (R03688, EC 4.2.1.68). Catalysed by L-fuconate dehydratase: COUCH_22590.
* Mannitol => D-Mannitol 1-phosphate. Protein N(pi)-phospho-L-histidine + Mannitol <=> Protein histidine + D-Mannitol 1-phosphate (R02704, EC 2.7.1.197). Catalysed by mannitol PTS system EIIA component: COUCH_36725; mannitol PTS system EIICBA or EIICB component: COUCH_36740.

[Modules complete in this genome]
* GDP-Man biosynthesis, Fru-6P => GDP-Man (M01000)
